Organism: Secale cereale
Source: MapMan bin assignment (PLAZA 5.0)

Genes assigned to this bin (6):
GWHGASIY001372, GWHGASIY001375, GWHGASIY001377, GWHGASIY003317, GWHGASIY042782, GWHGASIY042817

MapMan bin: RNA biosynthesis > DNA-dependent RNA polymerase (Pol) complexes > Pol I-V shared regulatory components > subunit 7
Identifier: 15.1.6.5
Parent bin: RNA biosynthesis > DNA-dependent RNA polymerase (Pol) complexes > Pol I-V shared regulatory components
